One subsystem of EMBL GEMs Brachybacterium faecium DSM 4810, a genome-scale metabolic model of Brachybacterium faecium DSM 4810: 12 reactions and 13 genes.
The model file names no subsystems; reactions are grouped by the subsystem or pathway that their identifiers have in BiGG, VMH, KEGG or MetaCyc, so a group may be only a fragment of its pathway.

- Cys-Gly + H2O -> L-Cysteine + Glycine in the cytosol. Alanyl aminopeptidase (cys-gly) (EC 3.4.13.18), encoded by YP_003153842.1 or YP_003154592.1 or YP_003155058.1.
- O-Acetyl-L-serine + Reduced thioredoxin + Thiosulfate <-> Acetate + L-Cysteine + H+ + Sulfite + Oxidized thioredoxin in the cytosol. Cysteine synthase  Thiosulfate (EC 2.5.1.47, 2.5.1.49, 4.2.99.8), encoded by YP_003154665.1.
- L-Cysteine + H2O -> Hydrogen sulfide + Ammonium + Pyruvate in the cytosol. Cysteine Desulfhydrase (EC 4.4.1.8), encoded by YP_003154247.1.
- O-Acetyl-L-serine + Hydrogen sulfide -> Acetate + L-Cysteine + H+ in the cytosol. Cysteine synthase (EC 2.5.1.65), encoded by YP_003154410.1 or YP_003154665.1 or YP_003156135.1 or YP_003156374.1.
- L-Cysteine -> L-Alanine + Sulfur in the cytosol. Cysteine desulfurase, encoded by YP_003153842.1.
- O-Acetyl-L-serine + Hydrogen sulfide -> Acetate + L-Cysteine in the cytosol. Cysteine synthase (EC 2.5.1.47, 2.5.1.65), encoded by YP_003154665.1.
- ATP + GTP + H2O + Sulfate -> Adenosine 5'-phosphosulfate + GDP + Phosphate + Diphosphate in the cytosol. Sulfate adenyltransferase (EC 2.7.7.4), encoded by YP_003155769.1.
- Adenosine 5'-phosphosulfate + ATP -> ADP + H+ + 3'-Phosphoadenylyl sulfate in the cytosol. Adenylyl-sulfate kinase (EC 2.7.1.25), encoded by YP_003153756.1.
- 3'-Phosphoadenylyl sulfate + Reduced thioredoxin -> 2 H+ + Adenosine 3',5'-bisphosphate + Sulfite + Oxidized thioredoxin in the cytosol. Phosphoadenylyl-sulfate reductase (thioredoxin) (EC 1.8.4.8), encoded by YP_003154826.1.
- H2O + Adenosine 3',5'-bisphosphate -> AMP + Phosphate in the cytosol. 3',5'-bisphosphate nucleotidase (EC 3.1.3.7), no gene assigned.
- Acetyl-CoA + L-Serine <-> O-Acetyl-L-serine + CoA in the cytosol. Serine O-acetyltransferase (EC 2.3.1.30), encoded by YP_003154666.1.
- O-Acetyl-L-serine + Thiosulfate -> Acetate + S-Sulfo-L-cysteine in the cytosol. O-acetyl-L-serine sulfhydrylase (EC 2.5.1.47), encoded by YP_003154665.1 or YP_003155337.1.

Genes: YP_003153756.1, YP_003154665.1, YP_003153842.1, YP_003154592.1, YP_003155058.1, YP_003154247.1, YP_003154410.1, YP_003156135.1, YP_003156374.1, YP_003154826.1, YP_003155769.1, YP_003154666.1, YP_003155337.1

Subsystem: Cysteine Metabolism